Target: Rnps1
Organism: Rattus norvegicus (translated from human by orthology)
Identifier: Q6AYK1
Protein name: RNA-binding protein with serine-rich domain 1

Regulation collected from pathway and interaction resources:
- Csnk2a1 (Casein kinase II subunit alpha) acts on Rnps1 [HINT, IntAct, PhosphoNetworks, PhosphoSite, SPIKE, iPTMnet, phosphoELM; PMID 17353931, 26496610, 33961781, 15684395, 17145710]
- Signalling regulators without a cited paper, each activates Rnps1: A0A8I5XWH8, A6J0D1, A6J711, A6K571, Aaas, Camk4, Nup188, Nup205, Nup210, Nup214, Nup35, Nup43, Nup50, Nup85, Nup88, Nup93, Nup98, Seh1l, Tpr [Wang]
- Phosphorylation at Ser53 by Csnk2a1 [KEA, PhosphoSite, phosphoELM; PMID 15684395]
- Binding partners, no direction known: A0A8I5ZLP2 [HuRI, IntAct; PMID 31515488, 32296183]; A0A8I6A9Y1 [HINT, IntAct, SPIKE; PMID 17353931, 33961781, 17145710]; A0A8J8XB26 [HINT, HuRI, IntAct; PMID 33961781, 32296183]; A6HG06 [HPRD, SPIKE; PMID 16189514, 16713569]; A6HI41 [HINT, Lit-BM-17, SPIKE; PMID 14729963, 17353931]; A6HM13 [HINT, IntAct, SPIKE; PMID 17353931, 33961781, 17145710]; A6IM92 [HINT, IntAct, SPIKE, Wang; PMID 17353931, 23084401, 33961781, 17145710]; A6ISR1 [HINT, IntAct, Lit-BM-17, SPIKE; PMID 17353931, 33961781, 22365833, 17145710]; A6IZ19 [HINT, SPIKE; PMID 17353931, 33961781, 17145710]; A6J690 [HPRD, SPIKE; PMID 16713569]; Acin1 [DIP, HINT, IntAct, Lit-BM-17; PMID 22388736, 33961781, 22365833]; Akap17a [HINT, IntAct, SPIKE; PMID 17353931, 33961781, 17145710]; Ap2a1 [HINT, IntAct, SPIKE; PMID 17353931, 33961781, 17145710]; B2RZ74 [HINT, IntAct, SPIKE; PMID 17353931, 26496610, 33961781, 17145710]; Ccnl1 [HINT, HuRI, IntAct; PMID 26496610, 32296183]; Ccnl2 [HINT, IntAct, SPIKE; PMID 17353931, 33961781, 17145710]; Clk3 [HINT, HuRI, IntAct; PMID 32707033, 33961781, 32296183]; Cpsf2 [HINT, SPIKE; PMID 17353931, 26496610, 17145710]; Cpsf6 [HINT, IntAct, SPIKE; PMID 17353931, 35271311, 17145710]; Csnk2a2 [HINT, IntAct, SPIKE; PMID 17353931, 33961781, 17145710]; Ddx41 [HINT, SPIKE; PMID 17353931, 25920683, 17145710]; Gpatch8 [HINT, IntAct, Lit-BM-17, SPIKE; PMID 14729963, 17353931, 26496610, 33961781, 17145710]; Htra2 [HINT, SPIKE; PMID 17353931, 31617661, 17145710]; Luc7l1 [HINT, IntAct, SPIKE; PMID 17353931, 33961781, 17145710]; Luc7l2 [HINT, IntAct, SPIKE; PMID 17353931, 33961781, 17145710]; Magoh [HINT, IntAct, SPIKE, Wang; PMID 17353931, 23084401, 33961781, 17145710]; Mmtag2 [HINT, IntAct; PMID 17353931, 33961781]; Nfkbil1 [HINT, IntAct, SPIKE; PMID 17353931, 33961781, 17145710]; Nkap [HINT, IntAct; PMID 17353931, 33961781]; Nkapd1 [HINT, HuRI, IntAct; PMID 33961781, 32296183]
- Binding partners, no direction known: Nudt21 [HINT, SPIKE; PMID 17353931, 26496610, 17145710]; Pip4k2b [HINT, IntAct, SPIKE; PMID 17353931, 33961781, 17145710]; Pnn [BioGRID, DIP, HINT, HPRD, IntAct, Lit-BM-17, SPIKE; PMID 14517304, 22388736, 14729963, 17353931, 33961781, 16713569]; Prp4k [HINT, IntAct; PMID 17353931, 33961781, 35271311]; Prpf6 [HINT, IntAct, SPIKE; PMID 17353931, 26496610, 17145710]; Puf60 [HINT, SPIKE; PMID 17353931, 33961781]; Rbm8a [HINT, Wang; PMID 11707413, 23084401, 35271311]; Sfswap [HINT, IntAct, SPIKE; PMID 17353931, 33961781, 17145710]; Snip1 [HINT, IntAct, SPIKE; PMID 17353931, 33961781, 17145710]; Snrpa [HINT, IntAct, SPIKE; PMID 17353931, 26496610, 35271311, 17145710]; Srek1 [HINT, IntAct, SPIKE; PMID 17353931, 33961781, 17145710]; Srpk1 [HINT, IntAct, Lit-BM-17, SPIKE; PMID 17353931, 23602568, 32707033, 33961781, 17145710]; Srpk2 [HINT, HuRI, IntAct, Lit-BM-17, SPIKE; PMID 17353931, 32707033, 33961781, 22365833, 32296183, 17145710]; Srsf1 [HINT, IntAct, Lit-BM-17, SPIKE; PMID 17353931, 22365833, 17145710]; Srsf6 [HINT, HPRD, SPIKE; PMID 33961781, 16189514, 16713569]; Srsf7 [HINT, HuRI, IntAct, SPIKE; PMID 17353931, 33961781, 32296183]; Thrap3 [HINT, SPIKE; PMID 17353931, 20123736, 17145710]; Tra2a [HINT, HuRI, IntAct; PMID 33961781, 32296183]; Tra2b [HINT, HPRD, Lit-BM-17, SPIKE; PMID 14729963, 17353931, 17145710]; U2af1 [HINT, Lit-BM-17, SPIKE; PMID 17353931, 22365833, 17145710]; Upf3b [HINT, Wang; PMID 11546874, 16209946, 16601204]; Ywhag [DOMINO, HINT, HPRD, SPIKE; PMID 15324660, 17353931]; Zfp91 [HINT, SPIKE; PMID 17353931, 33961781, 17145710]